A KEGG organism pathway
Organism: Amaranthus tricolor (tampala) (Eukaryotes > Plants > Eudicots > Amaranth family)
Genes are placed on KEGG's reference pathway by orthology. The organism may not use every step.

[Interactions and regulation (reference wiring, genes placed by orthology)]
  130824180 [FLS2]/130814507 [FLS2] binds 130810588 [BAK1]/130811108 [BAK1] and 130818041 [CNGC] group (130818041 [CNGC], 130805496 [CNGC], 130805977 [CNGC], 130824525 [CNGC], 130825329 [CNGC], 130809606 [CNGC], 130800500 [CNGC], 130814217 [CNGC], 130801865 [CNGC], 130814710 [CNGC], 130815463 [CNGC], 130804195 [CNGC], 130804292 [CNGC], 130804484 [CNGC], 130807297 [CNGC]).
  Calcium cation activates 130805426 [CALM] group (130805426 [CALM], 130806877 [CALM], 130809101 [CALM], 130825277 [CALM], 130826072 [CALM], 130799991 [CALM], 130828264 [CALM], 130819717 [CML], 130820357 [CML], 130820944 [CML], 130821042 [CML], 130821544 [CML], 130806972 [CML], 130807427 [CML], 130823572 [CML], 130808775 [CML], 130825382 [CML], 130809435 [CML], 130810004 [CML], 130826000 [CML], 130826120 [CML], 130826121 [CML], 130810517 [CML], 130826636 [CML], 130812584 [CML], 130800217 [CML], 130800436 [CML], 130813058 [CML], 130813511 [CML], 130813521 [CML], 130814275 [CML], 130802127 [CML], 130802655 [CML], 130803269 [CML], 130803628 [CML], 130803892 [CML], 130804108 [CML]), 130818271 [CPK] group (130818271 [CPK], 130804740 [CPK], 130818928 [CPK], 130805679 [CPK], 130820681 [CPK], 130823670 [CPK], 130796787 [CPK], 130797304 [CPK], 130797330 [CPK], 130797495 [CPK], 130826252 [CPK], 130797891 [CPK], 130810446 [CPK], 130799730 [CPK], 130800033 [CPK], 130800358 [CPK], 130813314 [CPK], 130828860 [CPK], 130828888 [CPK], 130814318 [CPK], 130801575 [CPK], 130814861 [CPK], 130817282 [CPK], 130804023 [CPK], 130804471 [CPK], 130817713 [CPK], 130820385 [CPK], 130827535 [CPK], 130810203 [CPK], 130826098 [CPK]) and 130823703 [RBOH] group (130823703 [RBOH], 130798378 [RBOH], 130828795 [RBOH], 130801963 [RBOH], 130817352 [RBOH]).
  Calcium cation indirectly activates 130799498 [MPK4]/130811351 [MPK4] and 130805509 [MPK3] group (130805509 [MPK3], 130806019 [MPK3], 130825108 [MPK6], 130825546 [MPK6]).
  130818271 [CPK] group activates 130823703 [RBOH] group by phosphorylation.
  130805426 [CALM] group activates 130823662 [NOA1].
  130799498 [MPK4]/130811351 [MPK4] indirectly activates 130827803 [WRKY33]/130812877 [WRKY33]/130814159 [WRKY33].
  130805509 [MPK3] group indirectly activates 130801746 [WRKY29]/130811366 [WRKY22]/130799679 [WRKY22].
  130824180 [FLS2]/130814507 [FLS2] activates 130811142 [MEKK1]/130802691 [MEKK1].
  130811142 [MEKK1]/130802691 [MEKK1] indirectly activates 130799498 [MPK4]/130811351 [MPK4].
  130811142 [MEKK1]/130802691 [MEKK1] activates 130814208 [MAP2K1] and 130814840 [MKK4_5] by phosphorylation.
  130814840 [MKK4_5] activates 130805509 [MPK3] group by phosphorylation.
  130814208 [MAP2K1] activates 130799498 [MPK4]/130811351 [MPK4] by phosphorylation.
  130814208 [MAP2K1] indirectly activates 130805509 [MPK3] group.
  130825495 [RIN4]/130813069 [RIN4] binds 130797348 [RPM1]/130797805 [RPM1]/130815276 [RPM1].
  130797348 [RPM1]/130797805 [RPM1]/130815276 [RPM1] indirectly activates the complex of 130805879 [HSP90B] group (130805879 [HSP90B], 130821081 [HSP90B], 130810196 [HSP90B], 130798961 [HSP90B], 130806561 [HSP90A], 130808031 [HSP90A], 130808033 [HSP90A], 130825886 [HSP90A]) + 130806242 [SUGT1] + 130825396 [RAR1].
  130825495 [RIN4]/130813069 [RIN4] activates 130806603 [RPS2] group (130806603 [RPS2], 130807822 [RPS2], 130807828 [RPS2], 130807860 [RPS2], 130807948 [RPS2], 130807949 [RPS2], 130809165 [RPS2], 130825127 [RPS2], 130809481 [RPS2], 130826049 [RPS2], 130815744 [RPS2], 130815969 [RPS2]) by dissociation.
  130806603 [RPS2] group indirectly activates the complex of 130805879 [HSP90B] group + 130806242 [SUGT1] + 130825396 [RAR1].

[Genes]
  130818271: calcium-dependent protein kinase 33-like [K13412; EC 2.7.11.1]
  130804740: calcium-dependent protein kinase 13-like [K13412; EC 2.7.11.1]
  130818928: calcium-dependent protein kinase 17-like [K13412; EC 2.7.11.1]
  130805679: calcium-dependent protein kinase 26-like [K13412; EC 2.7.11.1]
  130820681: calcium-dependent protein kinase 24-like [K13412; EC 2.7.11.1]
  130823670: calcium-dependent protein kinase 28-like isoform X1 [K13412; EC 2.7.11.1]
  130796787: calcium-dependent protein kinase 8-like [K13412; EC 2.7.11.1]
  130797304: calcium-dependent protein kinase 12-like isoform X1 [K13412; EC 2.7.11.1]
  130797330: calcium-dependent protein kinase 1-like [K13412; EC 2.7.11.1]
  130797495: calcium-dependent protein kinase 29 isoform X1 [K13412; EC 2.7.11.1]
  130826252: calcium-dependent protein kinase 20-like [K13412; EC 2.7.11.1]
  130797891: calcium-dependent protein kinase 10-like [K13412; EC 2.7.11.1]
  130810446: calcium-dependent protein kinase 11 [K13412; EC 2.7.11.1]
  130799730: calcium-dependent protein kinase 1-like [K13412; EC 2.7.11.1]
  130800033: calcium-dependent protein kinase 13-like isoform X1 [K13412; EC 2.7.11.1]
  130800358: calcium-dependent protein kinase 10-like [K13412; EC 2.7.11.1]
  130813314: calcium-dependent protein kinase 32-like [K13412; EC 2.7.11.1]
  130828860: calcium-dependent protein kinase 33 [K13412; EC 2.7.11.1]
  130828888: calcium-dependent protein kinase 17 isoform X1 [K13412; EC 2.7.11.1]
  130814318: calcium-dependent protein kinase 26-like [K13412; EC 2.7.11.1]
  130801575: calcium-dependent protein kinase 1-like isoform X1 [K13412; EC 2.7.11.1]
  130814861: calcium-dependent protein kinase 2-like [K13412; EC 2.7.11.1]
  130817282: calcium-dependent protein kinase 1-like [K13412; EC 2.7.11.1]
  130804023: calcium-dependent protein kinase 24-like [K13412; EC 2.7.11.1]
  130804471: calcium-dependent protein kinase 20-like isoform X1 [K13412; EC 2.7.11.1]
  130817713: calcium-dependent protein kinase SK5-like isoform X1 [K13412; EC 2.7.11.1]
  130820385: CDPK-related kinase 5 [K13412; EC 2.7.11.1]
  130827535: CDPK-related kinase 1-like [K13412; EC 2.7.11.1]
  130810203: CDPK-related kinase 3-like [K13412; EC 2.7.11.1]
  130826098: CDPK-related kinase 7-like [K13412; EC 2.7.11.1]
  130823703: respiratory burst oxidase homolog protein E [K13447; EC 1.6.3.-, 1.11.1.-]
  130798378: respiratory burst oxidase homolog protein A-like isoform X1 [K13447; EC 1.6.3.-, 1.11.1.-]
  130828795: respiratory burst oxidase homolog protein B-like [K13447; EC 1.6.3.-, 1.11.1.-]
  130801963: respiratory burst oxidase homolog protein A-like [K13447; EC 1.6.3.-, 1.11.1.-]
  130817352: respiratory burst oxidase homolog protein B [K13447; EC 1.6.3.-, 1.11.1.-]
  130818041: probable cyclic nucleotide-gated ion channel 14 [K05391]
  130805496: cyclic nucleotide-gated ion channel 18 [K05391]
  130805977: protein CNGC15b [K05391]
  130824525: cyclic nucleotide-gated ion channel 17-like isoform X1 [K05391]
  130825329: cyclic nucleotide-gated ion channel 1 [K05391]
  130809606: cyclic nucleotide-gated ion channel 1-like [K05391]
  130800500: putative cyclic nucleotide-gated ion channel 8 isoform X1 [K05391]
  130814217: probable cyclic nucleotide-gated ion channel 16 [K05391]
  130801865: cyclic nucleotide-gated ion channel 2-like isoform X1 [K05391]
  130814710: cyclic nucleotide-gated ion channel 17-like isoform X1 [K05391]
  130815463: probable cyclic nucleotide-gated ion channel 20, chloroplastic [K05391]
  130804195: putative cyclic nucleotide-gated ion channel 8 [K05391]
  130804292: cyclic nucleotide-gated ion channel 2-like isoform X1 [K05391]
  130804484: probable cyclic nucleotide-gated ion channel 5 isoform X1 [K05391]
  130807297: cyclic nucleotide-gated ion channel 4 [K05391]
  130805426: calmodulin-7 isoform X1 [K02183]
  130806877: calmodulin-7 [K02183]
  130809101: probable calcium-binding protein CML45 [K02183]
  130825277: calcium-binding protein CP1 [K02183]
  130826072: calmodulin [K02183]
  130799991: calmodulin-2/4 [K02183]
  130828264: calmodulin isoform X1 [K02183]
  130819717: calmodulin-like protein 3 [K13448]
  130820357: calmodulin-like protein 30 [K13448]
  130820944: caltractin-like isoform X1 [K13448]
  130821042: probable calcium-binding protein CML15 [K13448]
  130821544: LOW QUALITY PROTEIN: probable calcium-binding protein CML18 [K13448]
  130806972: probable calcium-binding protein CML13 [K13448]
  130807427: probable calcium-binding protein CML15 [K13448]
  130823572: probable calcium-binding protein CML18 [K13448]
  130808775: probable calcium-binding protein CML41 [K13448]
  130825382: probable calcium-binding protein CML13 [K13448]
  130809435: probable calcium-binding protein CML43 [K13448]
  130810004: probable calcium-binding protein CML44 [K13448]
  130826000: probable calcium-binding protein CML36 [K13448]
  130826120: calcium-binding protein CBP-like [K13448]
  130826121: calcium-binding protein CBP-like [K13448]
  130810517: calcium-binding allergen Ole e 8-like [K13448]
  130826636: probable calcium-binding protein CML36 [K13448]
  130812584: probable calcium-binding protein CML48 isoform X1 [K13448]
  130800217: calmodulin-like protein 3 [K13448]
  130800436: probable calcium-binding protein CML15 [K13448]
  130813058: probable calcium-binding protein CML44 [K13448]
  130813511: calcium-binding protein CBP-like [K13448]
  130813521: calcium-binding protein CBP-like [K13448]
  130814275: caltractin [K13448]
  130802127: probable calcium-binding protein CML13 [K13448]
  130802655: polcalcin Che a 3 [K13448]
  130803269: probable calcium-binding protein CML18 [K13448]
  130803628: probable calcium-binding protein CML25 [K13448]
  130803892: polcalcin Che a 3-like [K13448]
  130804108: probable calcium-binding protein CML13 [K13448]
  130823662: putative nitric oxide synthase [K13427]
  130799498: mitogen-activated protein kinase homolog MMK2-like [K20600; EC 2.7.11.24]
  130811351: mitogen-activated protein kinase homolog MMK2 isoform X1 [K20600; EC 2.7.11.24]
  130824180: LRR receptor-like serine/threonine-protein kinase FLS2 [K13420; EC 2.7.11.1]
  130814507: LRR receptor-like serine/threonine-protein kinase FLS2 [K13420; EC 2.7.11.1]
  130810588: BRASSINOSTEROID INSENSITIVE 1-associated receptor kinase 1-like [K13416; EC 2.7.10.1, 2.7.11.1]
  130811108: BRASSINOSTEROID INSENSITIVE 1-associated receptor kinase 1-like [K13416; EC 2.7.10.1, 2.7.11.1]
  130798162: elongation factor Tu, chloroplastic-like [K02358]
  130800232: elongation factor Tu, chloroplastic-like [K02358]
  130804154: elongation factor Tu, mitochondrial-like [K02358]
  130811142: mitogen-activated protein kinase kinase kinase 1-like [K13414; EC 2.7.11.25]
  130802691: mitogen-activated protein kinase kinase kinase 1-like isoform X1 [K13414; EC 2.7.11.25]
  130814208: mitogen-activated protein kinase kinase 6 [K04368; EC 2.7.12.2]
  130814840: mitogen-activated protein kinase kinase 5-like [K13413; EC 2.7.12.2]
  130805509: mitogen-activated protein kinase 3-like [K20536; EC 2.7.11.24]
  130806019: mitogen-activated protein kinase 3 [K20536; EC 2.7.11.24]
  130825108: mitogen-activated protein kinase homolog MMK1-like [K14512; EC 2.7.11.24]
  130825546: mitogen-activated protein kinase homolog MMK1 [K14512; EC 2.7.11.24]
  130827803: probable WRKY transcription factor 33 [K13424]
  130812877: probable WRKY transcription factor 25 [K13424]
  130814159: probable WRKY transcription factor 33 [K13424]
  130811366: WRKY transcription factor 22 [K13425]
  130799679: WRKY transcription factor 22-like [K13425]
  130801746: WRKY transcription factor 22-like isoform X1 [K13426]
  130812606: glycerol kinase [K00864; EC 2.7.1.30]
  130820861: pathogenesis-related protein 1-like [K13449]
  130806420: pathogenesis-related protein 1B-like [K13449]
  130821566: pathogenesis-related protein PRB1-3-like [K13449]
  130822865: pathogenesis-related protein 1-like [K13449]
  130823780: pathogenesis-related protein PR-1-like [K13449]
  130825679: pathogenesis-related protein PR-1 type-like [K13449]
  130813177: pathogenesis-related protein 1A-like [K13449]
  130813212: pathogenesis-related protein PR-1 type-like [K13449]
  130813223: pathogenesis-related protein 1A-like [K13449]
  130804618: pto-interacting protein 1 [K13436; EC 2.7.11.1]
  130825872: PTI1-like tyrosine-protein kinase 1 isoform X1 [K13436; EC 2.7.11.1]
  130800521: pto-interacting protein 1-like isoform X1 [K13436; EC 2.7.11.1]
  130804053: PTI1-like tyrosine-protein kinase 3 [K13436; EC 2.7.11.1]
  130804072: pto-interacting protein 1-like [K13436; EC 2.7.11.1]
  130825495: RPM1-interacting protein 4-like isoform X1 [K13456]
  130813069: RPM1-interacting protein 4-like [K13456]
  130797348: putative disease resistance RPP13-like protein 3 [K13457]
  130797805: disease resistance protein RPM1-like [K13457]
  130815276: disease resistance protein RPM1-like [K13457]
  130825396: cysteine and histidine-rich domain-containing protein RAR1 [K13458]
  130806242: protein SGT1 homolog B-like [K12795]
  130805879: heat shock protein 90-6, mitochondrial [K09487]
  130821081: heat shock protein 90-5, chloroplastic [K09487]
  130810196: endoplasmin homolog [K09487]
  130798961: endoplasmin homolog [K09487]
  130806561: heat shock protein 83-like [K04079]
  130808031: heat shock cognate protein 80 [K04079]
  130808033: heat shock cognate protein 80-like [K04079]
  130825886: heat shock protein 83 [K04079]
  130806603: disease resistance protein At4g27190-like isoform X1 [K13459]
  130807822: disease resistance protein SUMM2-like [K13459]
  130807828: disease resistance protein SUMM2-like [K13459]
  130807860: disease resistance protein SUMM2-like [K13459]
  130807948: disease resistance protein SUMM2-like [K13459]
  130807949: disease resistance protein SUMM2-like [K13459]
  130809165: disease resistance protein SUMM2-like isoform X1 [K13459]
  130825127: probable disease resistance protein At4g27220 [K13459]
  130809481: disease resistance protein At4g27190-like [K13459]
  130826049: disease resistance protein At4g27190-like isoform X1 [K13459]
  130815744: probable disease resistance protein At1g61300 [K13459]
  130815969: LOW QUALITY PROTEIN: disease resistance protein RPS2-like [K13459]
  130820588: serine/threonine-protein kinase PBS1-like [K13430; EC 2.7.11.1]
  130823729: probable serine/threonine-protein kinase PBL7 isoform X1 [K13430; EC 2.7.11.1]
  130807911: serine/threonine-protein kinase PBS1-like [K13430; EC 2.7.11.1]
  130800328: protein EDS1L-like [K18875]
  130824226: cysteine protease RD19A-like [K01373; EC 3.4.22.41]
  130811529: cysteine protease RD19A-like [K01373; EC 3.4.22.41]
  130815666: probable cysteine protease RD19D [K01373; EC 3.4.22.41]
  130804686: 3-ketoacyl-CoA synthase 19-like [K15397; EC 2.3.1.199]
  130806481: 3-ketoacyl-CoA synthase 4-like [K15397; EC 2.3.1.199]
  130823401: 3-ketoacyl-CoA synthase 11-like [K15397; EC 2.3.1.199]
  130807007: 3-ketoacyl-CoA synthase 5-like [K15397; EC 2.3.1.199]
  130807008: 3-ketoacyl-CoA synthase 6-like [K15397; EC 2.3.1.199]
  130807009: 3-ketoacyl-CoA synthase 4-like [K15397; EC 2.3.1.199]
  130807476: 3-ketoacyl-CoA synthase 5-like [K15397; EC 2.3.1.199]
  130823961: 3-ketoacyl-CoA synthase 11-like [K15397; EC 2.3.1.199]
  130824038: 3-ketoacyl-CoA synthase 11-like [K15397; EC 2.3.1.199]
  130798021: 3-ketoacyl-CoA synthase 11-like [K15397; EC 2.3.1.199]
  130798254: 3-ketoacyl-CoA synthase 10-like [K15397; EC 2.3.1.199]
  130810998: 3-ketoacyl-CoA synthase 1 [K15397; EC 2.3.1.199]
  130812906: 3-ketoacyl-CoA synthase 12-like [K15397; EC 2.3.1.199]
  130827816: 3-ketoacyl-CoA synthase 11-like [K15397; EC 2.3.1.199]
  130813257: 3-ketoacyl-CoA synthase 12-like [K15397; EC 2.3.1.199]
  130828782: 3-ketoacyl-CoA synthase 7-like [K15397; EC 2.3.1.199]
  130828881: 3-ketoacyl-CoA synthase 4-like [K15397; EC 2.3.1.199]
  130801173: 3-ketoacyl-CoA synthase 10 [K15397; EC 2.3.1.199]
  130814177: 3-ketoacyl-CoA synthase 11-like [K15397; EC 2.3.1.199]
  130801599: 3-ketoacyl-CoA synthase 11-like [K15397; EC 2.3.1.199]
  130802298: 3-ketoacyl-CoA synthase 6-like [K15397; EC 2.3.1.199]
  130814880: 3-ketoacyl-CoA synthase 11-like [K15397; EC 2.3.1.199]
  130802398: 3-ketoacyl-CoA synthase 19-like [K15397; EC 2.3.1.199]
  130803272: 3-ketoacyl-CoA synthase 17-like [K15397; EC 2.3.1.199]
  130804296: 3-ketoacyl-CoA synthase 6-like [K15397; EC 2.3.1.199]
  130806073: WRKY transcription factor 1-like [K18834]
  130805406: receptor-like protein EIX2 [K13466]
  130805853: receptor-like protein EIX2 [K13466]
  130800044: chitin elicitor receptor kinase 1-like [K13429]
  130814175: lysM domain receptor-like kinase 3 isoform X1 [K13429]
  130804230: chitin elicitor receptor kinase 1-like [K13429]

[Compounds on the reference map, across all species]
Hydrogen peroxide; Calcium cation; Nitric oxide; Superoxide; Hydroxyl radical

This pathway is Plant-pathogen interaction - Amaranthus tricolor (tampala).
KEGG pathway atri04626
Class: Organismal Systems > Environmental adaptation

Plants lack animal-like adaptive immunity mechanisms, and therefore have evolved a specific system with multiple layers against invading pathogens. The primary response includes the perception of pathogens by cell-surface pattern-recognition receptors (PRRs) and is referred to as PAMP-triggered immunity (PTI). Activation of FLS2 and EFR triggers MAPK signaling pathway that activates defense genes for antimictobial compounds. The increase in the cytosolic Ca2+ concentration is also a regulator for production of reactive oxygen species and localized programmed cell death/hypersensitive response. The secondary response is called effector-triggered immunity (ETI). Pathogens can acquire the ability to suppress PTI by directly injecting effector proteins into the plant cell through secretion systems. In addition, pathogens can manipulate plant hormone signaling pathways to evade host immune responses using coronatine toxin. Some plants possess specific intracellular surveillance proteins (R proteins) to monitor the presence of pathogen virulence proteins. This ETI occurs with localized programmed cell death to arrest pathogen growth, resulting in cultivar-specific disease resistance.

[Related pathways]
  Endocytosis
